Cell-Cell communication

Organism: Caenorhabditis elegans
Source: Reactome R-CEL-1500931

Inferred computationally, by protein orthology, from the curated human pathway; names of forms and residue numbers follow that pathway's proteins.

References, PMID: 17766183, 18837673, 16691243, 1616050, 12598678, 20554646

Sub-pathways:
- Cell junction organization
- Nephrin family interactions

Members (sub-pathways included) (47): afd-1, atn-1, bar-1, cdc-42, ced-10, ced-12, ced-5, ctbp-1, deb-1, fln-1, frm-3, hda-1, hda-2, hda-3, him-4, hlh-8, hmp-1, hmp-2, igcm-1, igcm-2, jac-1, nck-1, pat-3, pat-4, pat-6, pes-7, pin-2, pix-1, pxl-1, rsu-1, saeg-2, set-1, spr-5, sptf-2, sptf-3, src-1, swsn-4, syg-1, syg-2, unc-112, unc-34, unc-37, unc-97, vav-1, wrm-1, zag-1, zyx-1